Organism: Brevibacterium sanguinis. Proteins placed by automatic annotation (unreviewed entries).

Sub-pathway: 4-amino-2-methyl-5-diphosphomethylpyrimidine from 5-amino-1-(5-phospho-D-ribosyl)imidazole
Step 2 of 3: hydroxymethylpyrimidine kinase (EC 2.7.1.49); phosphooxymethylpyrimidine kinase (EC 2.7.4.7). Genes: DFO65_10189 (A0A366IPT3)
  4-amino-5-hydroxymethyl-2-methylpyrimidine + ATP = 4-amino-2-methyl-5-(phosphooxymethyl)pyrimidine + ADP + H(+) [RHEA:23096]
  4-amino-2-methyl-5-(phosphooxymethyl)pyrimidine + ATP = 4-amino-2-methyl-5-(diphosphooxymethyl)pyrimidine + ADP [RHEA:19893]

Sub-pathway: 4-methyl-5-(2-phosphoethyl)-thiazole from 5-(2-hydroxyethyl)-4-methylthiazole
Step 1 of 1: hydroxyethylthiazole kinase (EC 2.7.1.50). Genes: thiM (DFO65_10187, A0A366INE7)
  5-(2-hydroxyethyl)-4-methylthiazole + ATP = 4-methyl-5-(2-phosphooxyethyl)-thiazole + ADP + H(+) [RHEA:24212]

Sub-pathway: thiamine phosphate from 4-amino-2-methyl-5-diphosphomethylpyrimidine and 4-methyl-5-(2-phosphoethyl)-thiazole
Step 1 of 1: thiamine phosphate synthase (EC 2.5.1.3). Genes: thiE (DFO65_103166, A0A366IKB1), thiE (DFO65_10188, A0A366IQX5)
  2-[(2R,5Z)-2-carboxy-4-methylthiazol-5(2H)-ylidene]ethyl phosphate + 4-amino-2-methyl-5-(diphosphooxymethyl)pyrimidine + 2 H(+) = thiamine phosphate + CO2 + diphosphate [RHEA:47844]
  4-methyl-5-(2-phosphooxyethyl)-thiazole + 4-amino-2-methyl-5-(diphosphooxymethyl)pyrimidine + H(+) = thiamine phosphate + diphosphate [RHEA:22328]
  2-(2-carboxy-4-methylthiazol-5-yl)ethyl phosphate + 4-amino-2-methyl-5-(diphosphooxymethyl)pyrimidine + 2 H(+) = thiamine phosphate + CO2 + diphosphate [RHEA:47848]

Sub-pathway: thiamine diphosphate from thiamine phosphate
Step 1 of 1: thiamine-phosphate kinase (EC 2.7.4.16). Genes: thiL (DFO65_101359, A0A366INJ3)
  thiamine phosphate + ATP = thiamine diphosphate + ADP [RHEA:15913]

Not placed at a step:
Member: pyridoxal kinase (EC 2.7.1.35). Genes: DFO65_105301 (A0A366ILA7)
  pyridoxal + ATP = pyridoxal 5'-phosphate + ADP + H(+) [RHEA:10224]
Member: glycine oxidase (EC 1.4.3.19). Genes: DFO65_103164 (A0A366IKB4)
  glycine + O2 + H2O = glyoxylate + H2O2 + NH4(+) [RHEA:11532]
Member: thiazole synthase (EC 2.8.1.10). Genes: thiG (DFO65_103162, A0A366ILX0)
  [ThiS sulfur-carrier protein]-C-terminal-Gly-aminoethanethioate + 2-iminoacetate + 1-deoxy-D-xylulose 5-phosphate = [ThiS sulfur-carrier protein]-C-terminal Gly-Gly + 2-[(2R,5Z)-2-carboxy-4-methylthiazol-5(2H)-ylidene]ethyl phosphate + 2 H2O + H(+) [RHEA:26297]

Pathway: thiamine diphosphate biosynthesis (cofactor biosynthesis) in Brevibacterium sanguinis.
